Multi-process regulation > calcium-dependent signalling > SnRK2-interacting calcium sensor activities
Dioscorea dumetorum, MapMan bin assignment (PLAZA 5.0)

Identifier: 27.7.3
Parent bin: Multi-process regulation > calcium-dependent signalling
Child terms with annotated genes: Multi-process regulation > calcium-dependent signalling > SnRK2-interacting calcium sensor activities > SCS-clade calcium sensor (4); Multi-process regulation > calcium-dependent signalling > SnRK2-interacting calcium sensor activities > SCSsister-clade calcium sensor (1); Multi-process regulation > calcium-dependent signalling > SnRK2-interacting calcium sensor activities > SRC1-clade calcium sensor (3); Multi-process regulation > calcium-dependent signalling > SnRK2-interacting calcium sensor activities > SRC2-clade calcium sensor (3)

Multi-process regulation > calcium-dependent signalling > SnRK2-interacting calcium sensor activities > SCS-clade calcium sensor (4):
DDU002G0556, DDU469G0219, DDU689G0238, DDU776G0010

Multi-process regulation > calcium-dependent signalling > SnRK2-interacting calcium sensor activities > SCSsister-clade calcium sensor (1):
DDU274G0401

Multi-process regulation > calcium-dependent signalling > SnRK2-interacting calcium sensor activities > SRC1-clade calcium sensor (3):
DDU550G0165, DDU888G0029, DDU888G0120

Multi-process regulation > calcium-dependent signalling > SnRK2-interacting calcium sensor activities > SRC2-clade calcium sensor (3):
- DDU550G0165
- DDU888G0029
- DDU888G0120
